Organism: Dioscorea dumetorum
Source: MapMan bin assignment (PLAZA 5.0)

Genes assigned to this bin (8):
DDU739G0077, DDU596G0016, DDU775G0196, DDU557G0004, DDU430G0062, DDU560G0001, DDU469G0276, DDU739G0502

MapMan bin: Carbohydrate metabolism > sucrose metabolism > biosynthesis > sucrose-phosphate synthase
Identifier: 3.1.2.7
Parent bin: Carbohydrate metabolism > sucrose metabolism > biosynthesis
